# Secondary metabolism > betaines > glycinebetaine biosynthesis > betaine-aldehyde dehydrogenase

Organism: Schrenkiella parvula
Source: MapMan bin assignment (PLAZA 5.0)

Genes assigned to this bin (2):
- Sp5g13870
- Sp5g30060

Identifier: 9.3.1.2
Parent bin: Secondary metabolism > betaines > glycinebetaine biosynthesis
